# A6JT23
Organism: Rattus norvegicus (translated from human by orthology)
Identifier: A6JT23

Regulation collected from pathway and interaction resources:
- Dlg4 (MAGUK scaffold protein DLG4) activates A6JT23 [HPRD, KEGG; PMID 7569905]
- Signalling regulators without a cited paper, each activates A6JT23: Pdyn [KEGG]
- Binding partners, no direction known: A0A0G2K4U7 [HuRI, IntAct; PMID 25416956, 31515488]; A0A8I5Y1A4 [HPRD, SPIKE; PMID 10625700, 16713569]; A6IXY6 [HuRI, IntAct; PMID 25416956, 31515488]; Ciapin1 [HINT, HuRI, IntAct; PMID 27519415, 33961781, 25416956, 31515488, 32296183]; Cycs [HPRD, SPIKE; PMID 10625700, 16713569]; Cycsl2 [HPRD, SPIKE; PMID 10625700, 16713569]; Tchp [HuRI, IntAct; PMID 25416956, 31515488, 32296183]